UDP-alpha-D-xylose biosynthesis in Pomacea canaliculata

Class: Nucleotide-sugar biosynthesis. Proteins placed by automatic annotation (unreviewed entries).

Sub-pathway: UDP-alpha-D-xylose from UDP-alpha-D-glucuronate
Step 1 of 1: UDP-glucuronate decarboxylase (EC 4.1.1.35). Genes: C0Q70_21635 (A0A2T7ND27)
  UDP-alpha-D-glucuronate + H(+) = UDP-alpha-D-xylose + CO2 [RHEA:23916]
